Tetrahydrofolate interconversion in Burkholderia vietnamiensis G4

Class: One-carbon metabolism. Proteins placed by automatic annotation (unreviewed entries).

Member: glycine hydroxymethyltransferase (EC 2.1.2.1). Genes: glyA (Bcep1808_0738, A4JBU7), glyA (Bcep1808_3423, A4JJF8), glyA (Bcep1808_3948, A4JKX6), glyA (Bcep1808_7032, A4JUG5)
  (6R)-5,10-methylene-5,6,7,8-tetrahydrofolate + glycine + H2O = (6S)-5,6,7,8-tetrahydrofolate + L-serine [RHEA:15481]
Member: methylenetetrahydrofolate reductase (NADH) (EC 1.5.1.54); methylenetetrahydrofolate reductase [NAD(P)H] (EC 1.5.1.20). Genes: Bcep1808_0234 (A4JAE7)
  (6S)-5-methyl-5,6,7,8-tetrahydrofolate + NAD(+) = (6R)-5,10-methylene-5,6,7,8-tetrahydrofolate + NADH + H(+) [RHEA:19821]
